Terpenoid backbone biosynthesis - Spirosoma rhododendri
KEGG pathway srho00900
Organism: Spirosoma rhododendri (Prokaryotes > Bacteria > Bacteroidota > Spirosoma)
Genes are placed on KEGG's reference pathway by orthology. The organism may not use every step.
Class: Metabolism > Metabolism of terpenoids and polyketides

C5 isoprenoid biosynthesis, non-mevalonate pathway (module M00096, partly present)
Step 1: D-Glyceraldehyde 3-phosphate + Pyruvate <=> 1-Deoxy-D-xylulose 5-phosphate. Pyruvate + D-Glyceraldehyde 3-phosphate <=> 1-Deoxy-D-xylulose 5-phosphate + CO2 (R05636, EC 2.2.1.7). Catalysed by 1-deoxy-D-xylulose-5-phosphate synthase: HH216_04500.
Step 2: 1-Deoxy-D-xylulose 5-phosphate => 2-C-Methyl-D-erythritol 4-phosphate. 2-C-Methyl-D-erythritol 4-phosphate + NADP+ <=> 1-Deoxy-D-xylulose 5-phosphate + NADPH + H+ (R05688, EC 1.1.1.267). Catalysed by 1-deoxy-D-xylulose-5-phosphate reductoisomerase: HH216_07120.
Step 3: 2-C-Methyl-D-erythritol 4-phosphate => 4-(Cytidine 5'-diphospho)-2-C-methyl-D-erythritol. 2-C-Methyl-D-erythritol 4-phosphate + CTP <=> 4-(Cytidine 5'-diphospho)-2-C-methyl-D-erythritol + Diphosphate (R05633, EC 2.7.7.60). Catalysed by 2-C-methyl-D-erythritol 4-phosphate cytidylyltransferase: HH216_11735.
Step 4: 4-(Cytidine 5'-diphospho)-2-C-methyl-D-erythritol => 2-Phospho-4-(cytidine 5'-diphospho)-2-C-methyl-D-erythritol. 4-(Cytidine 5'-diphospho)-2-C-methyl-D-erythritol + ATP <=> 2-Phospho-4-(cytidine 5'-diphospho)-2-C-methyl-D-erythritol + ADP (R05634, EC 2.7.1.148). Catalysed by 4-diphosphocytidyl-2-C-methyl-D-erythritol kinase: HH216_07905.
Step 5: 2-Phospho-4-(cytidine 5'-diphospho)-2-C-methyl-D-erythritol => 2-C-Methyl-D-erythritol 2,4-cyclodiphosphate. 2-Phospho-4-(cytidine 5'-diphospho)-2-C-methyl-D-erythritol <=> 2-C-Methyl-D-erythritol 2,4-cyclodiphosphate + CMP (R05637, EC 4.6.1.12). Catalysed by 2-C-methyl-D-erythritol 2,4-cyclodiphosphate synthase: HH216_19010.
Step 6: 2-C-Methyl-D-erythritol 2,4-cyclodiphosphate => 1-Hydroxy-2-methyl-2-butenyl 4-diphosphate. 2-C-Methyl-D-erythritol 2,4-cyclodiphosphate + 2 Reduced ferredoxin <=> 1-Hydroxy-2-methyl-2-butenyl 4-diphosphate + H2O + 2 Oxidized ferredoxin (R08689, EC 1.17.7.1). Catalysed by (E)-4-hydroxy-3-methylbut-2-enyl-diphosphate synthase: ispG (HH216_20675). Alternatively: 1-Hydroxy-2-methyl-2-butenyl 4-diphosphate + H2O + Oxidized flavodoxin <=> 2-C-Methyl-D-erythritol 2,4-cyclodiphosphate + Reduced flavodoxin (R10859, EC 1.17.7.3). Catalysed by (E)-4-hydroxy-3-methylbut-2-enyl-diphosphate synthase: ispG.
Step 7: 1-Hydroxy-2-methyl-2-butenyl 4-diphosphate => Isopentenyl diphosphate. 1-Hydroxy-2-methyl-2-butenyl 4-diphosphate + 2 Reduced ferredoxin + 2 H+ <=> Isopentenyl diphosphate + 2 Oxidized ferredoxin + H2O (R05884, EC 1.17.7.4). Catalysed by 4-hydroxy-3-methylbut-2-en-1-yl diphosphate reductase: HH216_06480.
Step 8: Isopentenyl diphosphate <=> Dimethylallyl diphosphate. Reaction R01123. No gene is listed for this step.

C10-C20 isoprenoid biosynthesis, bacteria (module M00364, partly present)
Step 1: Dimethylallyl diphosphate + Isopentenyl diphosphate => Geranyl diphosphate. Dimethylallyl diphosphate + Isopentenyl diphosphate <=> Diphosphate + Geranyl diphosphate (R01658, EC 2.5.1.1). Catalysed by geranylgeranyl diphosphate synthase, type II: HH216_06885.
Step 2: Geranyl diphosphate + Isopentenyl diphosphate => trans,trans-Farnesyl diphosphate. Geranyl diphosphate + Isopentenyl diphosphate <=> Diphosphate + trans,trans-Farnesyl diphosphate (R02003, EC 2.5.1.10). Catalysed by geranylgeranyl diphosphate synthase, type II: HH216_06885.
Step 3: trans,trans-Farnesyl diphosphate + Isopentenyl diphosphate => Geranylgeranyl diphosphate. trans,trans-Farnesyl diphosphate + Isopentenyl diphosphate <=> Diphosphate + Geranylgeranyl diphosphate (R02061, EC 2.5.1.29). Catalysed by geranylgeranyl diphosphate synthase, type II: HH216_06885.

Further reactions
- Acetyl-CoA <=> Acetoacetyl-CoA. 2 Acetyl-CoA <=> CoA + Acetoacetyl-CoA (R00238, EC 2.3.1.9). Catalysed by acetyl-CoA C-acetyltransferase: HH216_07350, HH216_13785.
- 1-Hydroxy-2-methyl-2-butenyl 4-diphosphate => Dimethylallyl diphosphate. Dimethylallyl diphosphate + 2 Oxidized ferredoxin + H2O <=> 1-Hydroxy-2-methyl-2-butenyl 4-diphosphate + 2 Reduced ferredoxin + 2 H+ (R08210, EC 1.17.7.4). Catalysed by 4-hydroxy-3-methylbut-2-en-1-yl diphosphate reductase: HH216_06480.
- trans,trans-Farnesyl diphosphate => di-trans,poly-cis-Undecaprenyl diphosphate. trans,trans-Farnesyl diphosphate + 8 Isopentenyl diphosphate <=> di-trans,poly-cis-Undecaprenyl diphosphate + 8 Diphosphate (R06447, EC 2.5.1.31). Catalysed by undecaprenyl diphosphate synthase: HH216_04675.
- trans,trans-Farnesyl diphosphate => all-trans-Octaprenyl diphosphate. trans,trans-Farnesyl diphosphate + 5 Isopentenyl diphosphate <=> all-trans-Octaprenyl diphosphate + 5 Diphosphate (R09248, EC 2.5.1.90). Catalysed by octaprenyl-diphosphate synthase: HH216_22805.
